A KEGG organism pathway
Organism: Infirmifilum lucidum (Prokaryotes > Archaea > Thermoproteota > Infirmifilum)
Projected from a reference pathway through KEGG orthologs, so not all of it need apply to this organism.
Only part of this genome's gene assignments is listed here.

## Reactions
  L-Asparagine => L-Aspartate. L-Asparagine + H2O <=> L-Aspartate + Ammonia (R00485, EC 3.5.1.1). Catalysed by L-asparaginase / beta-aspartyl-peptidase: IG193_03410.

Name of this pathway: Cyanoamino acid metabolism - Infirmifilum lucidum
KEGG pathway thel00460
Class: Metabolism > Metabolism of other amino acids
